(R)-pantothenate biosynthesis in Galliscardovia ingluviei

Class: Cofactor biosynthesis. Proteins placed by automatic annotation (unreviewed entries).

Sub-pathway: (R)-pantoate from 3-methyl-2-oxobutanoate
Step 1 of 2: 3-methyl-2-oxobutanoate hydroxymethyltransferase (EC 2.1.2.11). Genes: panB (GCM10007377_00940, A0A8J3AEI8)
  (6R)-5,10-methylene-5,6,7,8-tetrahydrofolate + 3-methyl-2-oxobutanoate + H2O = 2-dehydropantoate + (6S)-5,6,7,8-tetrahydrofolate [RHEA:11824]
Step 2 of 2: 2-dehydropantoate 2-reductase (EC 1.1.1.169). Genes: GCM10007377_02630 (A0A8J3EX50)
  (R)-pantoate + NADP(+) = 2-dehydropantoate + NADPH + H(+) [RHEA:16233]

Sub-pathway: beta-alanine from L-aspartate
Step 1 of 1: aspartate 1-decarboxylase (EC 4.1.1.11). Genes: panD (GCM10007377_00920, A0A8J3AEG5)
  L-aspartate + H(+) = beta-alanine + CO2 [RHEA:19497]

Sub-pathway: (R)-pantothenate from (R)-pantoate and beta-alanine
Step 1 of 1: pantoate--beta-alanine ligase (AMP-forming) (EC 6.3.2.1). Genes: panC (GCM10007377_00930, A0A8J3ADR3)
  (R)-pantoate + beta-alanine + ATP = (R)-pantothenate + AMP + diphosphate + H(+) [RHEA:10912]
